EMBL GEMs Kordiimonas lacus S3 22: Fructose and mannose metabolism
Organism: Kordiimonas lacus S3 22
3 reactions and 1 gene.
The model file names no subsystems; reactions are grouped by the subsystem or pathway that their identifiers have in BiGG, VMH, KEGG or MetaCyc, so a group may be only a fragment of its pathway.

1. D Fructose 1 phosphate D glyceraldehyde 3 phosphate lyase (FBA2), EC 4.1.2.13
   D-Fructose 1-phosphate <=> Dihydroxyacetone phosphate + D-Glyceraldehyde  (cytosol)

2. Mannose 1 phosphate guanylyltransferase (MAN1PT), EC 2.7.7.13
   GTP + H+ + D-Mannose 1-phosphate => GDP-D-mannose + Diphosphate  (cytosol)
   Genes: WP_068301070.1

3. D sorbitol dehydrogenase  D fructose producing (SBTD_D2), EC 1.1.1.15
   NAD+ + D-Sorbitol => D-Fructose + H+ + NADH  (cytosol)